Cytoskeleton in muscle cells - Dictyostelium discoideum (cellular slime mold)
KEGG pathway ddi04820
Organism: Dictyostelium discoideum (cellular slime mold) (Eukaryotes > Protists > Amoebozoa > Dictyostelia)
Derived from the reference map by orthology, which does not show that the pathway is active here.
Class: Cellular Processes > Cell motility

Genes
- DDB_G0295485: EGF-like domain-containing protein [K17307]
- talB (DDB_G0287505): hypothetical protein [K06271]
- vinA (DDB_G0285939): vinculin [K05700]
- act22 (DDB_G0275023): hypothetical protein [K05692]
- act16 (DDB_G0272248): hypothetical protein [K05692]
- act15 (DDB_G0272520): hypothetical protein [K05692]
- act12 (DDB_G0274129): hypothetical protein [K05692]
- act2 (DDB_G0274133): hypothetical protein [K05692]
- act6 (DDB_G0274135): hypothetical protein [K05692]
- act14 (DDB_G0274137): hypothetical protein [K05692]
- act20 (DDB_G0274285): hypothetical protein [K05692]
- act21 (DDB_G0274561): hypothetical protein [K05692]
- act13 (DDB_G0274599): hypothetical protein [K05692]
- act9 (DDB_G0274601): hypothetical protein [K05692]
- act19 (DDB_G0274727): hypothetical protein [K05692]
- act7 (DDB_G0280545): hypothetical protein [K05692]
- act11 (DDB_G0288879): hypothetical protein [K05692]
- act4 (DDB_G0289005): hypothetical protein [K05692]
- act1 (DDB_G0289553): hypothetical protein [K05692]
- act5 (DDB_G0289663): hypothetical protein [K05692]
- act10 (DDB_G0289811): hypothetical protein [K05692]
- act3 (DDB_G0289487): hypothetical protein [K05692]
- act23 (DDB_G0268744): hypothetical protein [K05692]
- act18 (DDB_G0289489): hypothetical protein [K05692]
- act24 (DDB_G0289505): hypothetical protein [K05692]
- act17 (DDB_G0274131): hypothetical protein [K05692]
- act8 (DDB_G0269234): hypothetical protein [K05692]
- DDB_G0267924: Na+/K+ ATPase [K01539; EC 7.2.2.13]
- ionA (DDB_G0277269): ATPase, P-type cation exchange, alpha subunit [K01539; EC 7.2.2.13]
- mhcA (DDB_G0286355): myosin II heavy chain [K10352]
- acpB (DDB_G0272104): subunit of heterodimeric actin capping protein cap32/34 [K10364]
- acpA (DDB_G0267374): subunit of heterodimeric actin capping protein cap32/34 [K10365]
- forB (DDB_G0282297): actin binding protein [K04512]
- enoA (DDB_G0283137): 2-phospho-D-glycerate hydrolase [K01689; EC 4.2.1.11]
- enoB (DDB_G0268214): 2-phospho-D-glycerate hydrolase [K01689; EC 4.2.1.11]
- amdA (DDB_G0292266): AMP deaminase [K01490; EC 3.5.4.6]
- sun1 (DDB_G0272869): SUN domain-containing protein 1 [K19347]
